Peptidyl-diphthamide biosynthesis in Castanea mollissima

Class: Protein modification. Proteins placed by automatic annotation (unreviewed entries).

Member: 2-(3-amino-3-carboxypropyl)histidine synthase (EC 2.5.1.108). Genes: CMV_017532 (A0A8J4R4E3)
  L-histidyl-[translation elongation factor 2] + S-adenosyl-L-methionine = 2-[(3S)-amino-3-carboxypropyl]-L-histidyl-[translation elongation factor 2] + S-methyl-5'-thioadenosine + H(+) [RHEA:36783]
Member: diphthine methyl ester synthase (EC 2.1.1.314). Genes: CMV_030314 (A0A8J4VCH6)
  2-[(3S)-amino-3-carboxypropyl]-L-histidyl-[translation elongation factor 2] + 4 S-adenosyl-L-methionine = diphthine methyl ester-[translation elongation factor 2] + 4 S-adenosyl-L-homocysteine + 3 H(+) [RHEA:42652]
